Pathway: Biosynthesis of unsaturated fatty acids - Streptomyces cadmiisoli
KEGG pathway scad01040
Organism: Streptomyces cadmiisoli (Prokaryotes > Bacteria > Actinomycetota > Streptomyces)
Derived from the reference map by orthology, which does not show that the pathway is active here.
Class: Metabolism > Lipid metabolism

## Reactions
Palmitoyl-CoA => Hexadecanoic acid. Palmitoyl-CoA + H2O <=> CoA + Hexadecanoic acid (R01274, EC 3.1.2.20). Catalysed by acyl-CoA thioesterase II: DN051_24705, DN051_33160.
Octadecanoyl-[acyl-carrier protein] => Oleoyl-[acyl-carrier protein]. Octadecanoyl-[acyl-carrier protein] + 2 Reduced ferredoxin + Oxygen + 2 H+ <=> Oleoyl-[acyl-carrier protein] + 2 Oxidized ferredoxin + 2 H2O (R03370, EC 1.14.19.2). Catalysed by acyl-[acyl-carrier protein] desaturase: DN051_08710.
Stearoyl-CoA => Oleoyl-CoA. Stearoyl-CoA + 2 Ferrocytochrome b5 + Oxygen + 2 H+ <=> Oleoyl-CoA + 2 Ferricytochrome b5 + 2 H2O (R02222, EC 1.14.19.1). Catalysed by stearoyl-CoA desaturase (Delta-9 desaturase): DN051_22915.
Palmitoyl-CoA => Palmitoleoyl-CoA. Palmitoyl-CoA + 2 Ferrocytochrome b5 + Oxygen + 2 H+ <=> Palmitoleoyl-CoA + 2 Ferricytochrome b5 + 2 H2O (R12173, EC 1.14.19.1). Catalysed by stearoyl-CoA desaturase (Delta-9 desaturase): DN051_22915.
